A KEGG organism pathway
Organism: Leuconostoc koreense (Prokaryotes > Bacteria > Bacilli > Leuconostoc)
The steps and any description are KEGG's general ones. This genome's genes are matched to them by orthology.
Only part of this genome's gene assignments is listed here.

Genes
* trpE (FGL74_00950): anthranilate synthase component I [K01657; EC 4.1.3.27]
* FGL74_06915: branched-chain amino acid ABC transporter permease [K01998]
* FGL74_06905: ABC transporter substrate-binding protein [K01999]
* secA2 (FGL74_02490): preprotein translocase subunit SecA [K03070; EC 7.4.2.8]
* secA (FGL74_05375): preprotein translocase subunit SecA [K03070; EC 7.4.2.8]
* secE (FGL74_05790): preprotein translocase subunit SecE [K03073]
* secG (FGL74_03110): preprotein translocase subunit SecG [K03075]
* secY2 (FGL74_02510): preprotein translocase subunit SecY [K03076]
* secY (FGL74_05535): preprotein translocase subunit SecY [K03076]
* ftsY (FGL74_02620): fused signal recognition particle receptor [K03110]
* yajC (FGL74_06400): preprotein translocase subunit YajC [K03210]
* FGL74_04575: membrane protein insertase YidC [K03217]
* FGL74_04070: ATP-binding cassette domain-containing protein [K10823]
* FGL74_04090: peptide ABC transporter substrate-binding protein [K15580]
* FGL74_04075: ABC transporter ATP-binding protein [K15583]
* FGL74_05010: peptide cleavage/export ABC transporter [K20344]

Name of this pathway: Quorum sensing - Leuconostoc koreense
KEGG pathway lkn02024
Class: Cellular Processes > Cellular community - prokaryotes

Quorum sensing (QS) is a regulatory system that allows bacteria to share information about cell density and adjust gene expression accordingly. All QS bacteria produce and release chemical signal molecules called autoinducers (AIs) that increase in concentration as a function of cell density. The most commonly studied AIs belong to one of the following three categories: acylated homoserine lactones, also referred to as AI-1, used by Gram-negative bacteria; peptide signals, used by Gram-positive bacteria; and AI-2, used by both Gram-negative and Gram-positive bacteria. QS can be divided into at least 4 steps: production of AIs by the bacterial cell; release of AIs, either actively or passively, into the surrounding environment; recognition of AIs by specific receptors; and leading to changes in gene regulation once they exceed a threshold concentration. The processes controlled by QS include virulence, competence, conjugation, antibiotic production, motility, sporulation, and biofilm formation.
